EMBL GEMs Arcanobacterium phocae DSM 10002: Cell Envelope Biosynthesis
Organism: Arcanobacterium phocae DSM 10002
68 reactions and 32 genes.
The model file names no subsystems; reactions are grouped by the subsystem or pathway that their identifiers have in BiGG, VMH, KEGG or MetaCyc, so a group may be only a fragment of its pathway.

1. D-alanine-D-alanine ligase (reversible), EC 6.3.2.4
   2 D-Alanine + ATP <-> ADP + D-Alanyl-D-alanine + H+ + Phosphate  (cytosol)
   Genes: BLT51_RS05695 [WP_091280909_1]

2. UDP-N-acetylmuramoyl-L-alanyl-D-glutamyl-meso-2,6-diaminopimeloyl-D-alanyl-D-alanine synthetase, EC 6.3.2.10
   D-Alanyl-D-alanine + ATP + UDP-N-acetylmuramoyl-L-alanyl-D-gamma-glutamyl-meso-2,6-diaminopimelate -> ADP + H+ + Phosphate + UDP-N-acetylmuramoyl-L-alanyl-D-glutamyl-meso-2,6-diaminopimeloyl-D-alanyl-D-alanine  (cytosol)
   Genes: BLT51_RS07870 [WP_091281930_1]

3. Phospho-N-acetylmuramoyl-pentapeptide-transferase (meso-2,6-diaminopimelate), EC 2.7.8.13
   Undecaprenyl phosphate + UDP-N-acetylmuramoyl-L-alanyl-D-glutamyl-meso-2,6-diaminopimeloyl-D-alanyl-D-alanine -> Undecaprenyl-diphospho-N-acetylmuramoyl-L-alanyl-D-glutamyl-meso-2,6-diaminopimeloyl-D-alanyl-D-alanine + UMP  (cytosol)
   Genes: mraY [WP_091281927_1]

4. UDP-N-acetylglucosamine-N-acetylmuramyl-(pentapeptide)pyrophosphoryl-undecaprenol N-acetylglucosamine transferase, EC 2.4.1.227
   UDP-N-acetyl-D-glucosamine + Undecaprenyl-diphospho-N-acetylmuramoyl-L-alanyl-D-glutamyl-meso-2,6-diaminopimeloyl-D-alanyl-D-alanine -> H+ + Undecaprenyl-diphospho-N-acetylmuramoyl-(N-acetylglucosamine)-L-ala-D-glu-meso-2,6-diaminopimeloyl-D-ala-D-ala + UDP  (cytosol)
   Genes: BLT51_RS07850 [WP_091281918_1]

5. Fatty-acid-CoA ligase (decanoate transport via vectoral Co-A coupling)
   ATP [cytosol] + CoA [cytosol] + Decanoate (n-C10:0) [periplasm] + H+ [periplasm] -> AMP [cytosol] + Decanoyl-CoA (n-C10:0CoA) [cytosol] + H+ [cytosol] + Diphosphate [cytosol]
   Genes: BLT51_RS03905 [WP_091280136_1]

6. Fatty-acid-CoA thioesterase (decanoate), EC 3.1.2.2
   Decanoyl-CoA (n-C10:0CoA) + H2O -> CoA + Decanoate (n-C10:0) + H+  (cytosol)
   Genes: BLT51_RS08785 [WP_091282342_1]

7. Acyl-[acyl-carrier-protein] synthetase  (n-C10:0), EC 6.2.1.20
   Acyl carrier protein + ATP + Decanoate (n-C10:0) -> AMP + Decanoyl-ACP (n-C10:0ACP) + Diphosphate  (cytosol)
   Genes: BLT51_RS03295 [WP_091279880_1] or WP_091280905.1

8. Fatty-acyl-ACP hydrolase, EC 3.1.2.21
   Decanoyl-ACP (n-C10:0ACP) + H2O -> Acyl carrier protein + Decanoate (n-C10:0) + H+  (cytosol)

9. Acyl-[acyl-carrier-protein] synthetase (n-C14:0), EC 6.2.1.20
   Acyl carrier protein + ATP + Tetradecanoate (n-C14:0) -> AMP + Myristoyl-ACP (n-C14:0ACP) + Diphosphate  (cytosol)
   Genes: BLT51_RS03295 [WP_091279880_1] or WP_091280905.1

10. Acyl-[acyl-carrier-protein] synthetase  (n-C16:0), EC 6.2.1.20
   Acyl carrier protein + ATP + Hexadecanoate (n-C16:0) -> AMP + Palmitoyl-ACP (n-C16:0ACP) + Diphosphate  (cytosol)
   Genes: BLT51_RS03295 [WP_091279880_1] or WP_091280905.1

11. Acyl-[acyl-carrier-protein] synthetase  (n-C16:1)
   Acyl carrier protein + ATP + Hexadecenoate (n-C16:1) -> AMP + Cis-hexadec-9-enoyl-[acyl-carrier protein] (n-C16:1) + Diphosphate  (cytosol)
   Genes: BLT51_RS03295 [WP_091279880_1] or WP_091280905.1

12. Acyl-[acyl-carrier-protein] synthetase  (n-C18:1)
   Acyl carrier protein + ATP + Octadecenoate (n-C18:1) -> AMP + Cis-octadec-11-enoyl-[acyl-carrier protein] (n-C18:1) + Diphosphate  (cytosol)
   Genes: BLT51_RS03295 [WP_091279880_1] or WP_091280905.1

13. Acyl-[acyl-carrier-protein] synthetase  (n-C18:0), EC 6.2.1.20
   Acyl carrier protein + ATP + Octadecanoate (n-C18:0) -> AMP + Octadecanoyl-ACP (n-C18:0ACP) + Diphosphate  (cytosol)
   Genes: BLT51_RS03295 [WP_091279880_1] or WP_091280905.1

14. Acyl-[acyl-carrier-protein] synthetase  (n-C12:0), EC 6.2.1.
   Acyl carrier protein + ATP + Dodecanoate (n-C12:0) -> AMP + Dodecanoyl-ACP (n-C12:0ACP) + Diphosphate  (cytosol)
   Genes: BLT51_RS03295 [WP_091279880_1] or WP_091280905.1

15. 3-oxoacyl-[acyl-carrier-protein] synthase (n-C14:0), EC 2.3.1.86
   Dodecanoyl-ACP (n-C12:0ACP) + H+ + Malonyl-[acyl-carrier protein] -> 3-Oxotetradecanoyl-[acyl-carrier protein] + Acyl carrier protein + CO2  (cytosol)

16. 3-oxoacyl-[acyl-carrier-protein] reductase (n-C14:0), EC 2.3.1.86
   3-Oxotetradecanoyl-[acyl-carrier protein] + H+ + NADPH <-> (R)-3-Hydroxytetradecanoyl-[acyl-carrier protein] + NADP+  (cytosol)
   Genes: BLT51_RS01295 [WP_091278951_1] or BLT51_RS06360 [WP_091281225_1]

17. Acyl-[acyl-carrier-protein] synthetase  (n-C8:0), EC 6.2.1.
   Acyl carrier protein + ATP + Octanoate (n-C8:0) -> AMP + Octanoyl-ACP (n-C8:0ACP) + Diphosphate  (cytosol)
   Genes: BLT51_RS03295 [WP_091279880_1] or WP_091280905.1

18. Fatty-acyl-ACP hydrolase, EC 3.1.2.21
   H2O + Octanoyl-ACP (n-C8:0ACP) -> Acyl carrier protein + H+ + Octanoate (n-C8:0)  (cytosol)

19. Fatty-acid-CoA ligase (dodecanoate transport via vectoral Co-A coupling)
   ATP [cytosol] + CoA [cytosol] + Dodecanoate (n-C12:0) [periplasm] + H+ [periplasm] -> AMP [cytosol] + Dodecanoyl-CoA (n-C12:0CoA) [cytosol] + H+ [cytosol] + Diphosphate [cytosol]
   Genes: BLT51_RS03905 [WP_091280136_1]

20. Fatty-acid-CoA thioesterase (dodecanoate), EC 3.1.2.2
   Dodecanoyl-CoA (n-C12:0CoA) + H2O -> CoA + Dodecanoate (n-C12:0) + H+  (cytosol)
   Genes: BLT51_RS08785 [WP_091282342_1]

21. Fatty-acid-CoA ligase (tetradecanoate transport via vectoral Co-A coupling)
   ATP [cytosol] + CoA [cytosol] + H+ [periplasm] + Tetradecanoate (n-C14:0) [periplasm] -> AMP [cytosol] + H+ [cytosol] + Diphosphate [cytosol] + Tetradecanoyl-CoA (n-C14:0CoA) [cytosol]
   Genes: BLT51_RS03905 [WP_091280136_1]

22. Fatty-acid-CoA thioesterase (tetradecanoate), EC 3.1.2.2
   H2O + Tetradecanoyl-CoA (n-C14:0CoA) -> CoA + H+ + Tetradecanoate (n-C14:0)  (cytosol)
   Genes: BLT51_RS08785 [WP_091282342_1]

23. Fatty-acid-CoA ligase (tetradecenoate transport via vectoral Co-A coupling)
   ATP [cytosol] + CoA [cytosol] + H+ [periplasm] + Tetradecenoate (n-C14:1) [periplasm] -> AMP [cytosol] + H+ [cytosol] + Diphosphate [cytosol] + Tetradecenoyl-CoA (n-C14:1CoA) [cytosol]
   Genes: BLT51_RS03905 [WP_091280136_1]

24. Fatty-acid-CoA thioesterase (tetradecenoate)
   H2O + Tetradecenoyl-CoA (n-C14:1CoA) -> CoA + H+ + Tetradecenoate (n-C14:1)  (cytosol)
   Genes: BLT51_RS08785 [WP_091282342_1]

25. Fatty-acid-CoA ligase (hexadecanoate transport via vectoral Co-A coupling)
   ATP [cytosol] + CoA [cytosol] + H+ [periplasm] + Hexadecanoate (n-C16:0) [periplasm] -> AMP [cytosol] + H+ [cytosol] + Palmitoyl-CoA (n-C16:0CoA) [cytosol] + Diphosphate [cytosol]
   Genes: BLT51_RS03905 [WP_091280136_1]

26. Fatty-acid-CoA thioesterase (hexadecanoate), EC 3.1.2.22
   H2O + Palmitoyl-CoA (n-C16:0CoA) -> CoA + H+ + Hexadecanoate (n-C16:0)  (cytosol)
   Genes: BLT51_RS08785 [WP_091282342_1]

27. Fatty-acid-CoA ligase (hexadecenoate transport via vectoral Co-A coupling)
   ATP [cytosol] + CoA [cytosol] + H+ [periplasm] + Hexadecenoate (n-C16:1) [periplasm] -> AMP [cytosol] + H+ [cytosol] + Hexadecenoyl-CoA (n-C16:1CoA) [cytosol] + Diphosphate [cytosol]
   Genes: BLT51_RS03905 [WP_091280136_1]

28. Fatty-acid-CoA thioesterase (hexadecenoate)
   H2O + Hexadecenoyl-CoA (n-C16:1CoA) -> CoA + H+ + Hexadecenoate (n-C16:1)  (cytosol)
   Genes: BLT51_RS08785 [WP_091282342_1]

29. Fatty-acid-CoA ligase (octadecanoate transport via vectoral Co-A coupling)
   ATP [cytosol] + CoA [cytosol] + H+ [periplasm] + Octadecanoate (n-C18:0) [periplasm] -> AMP [cytosol] + H+ [cytosol] + Diphosphate [cytosol] + Stearoyl-CoA (n-C18:0CoA) [cytosol]
   Genes: BLT51_RS03905 [WP_091280136_1]

30. Fatty-acid-CoA thioesterase (octadecanoate), EC 3.1.2.2
   H2O + Stearoyl-CoA (n-C18:0CoA) -> CoA + H+ + Octadecanoate (n-C18:0)  (cytosol)
   Genes: BLT51_RS08785 [WP_091282342_1]

31. Fatty-acid-CoA ligase (octadecenoate transport via vectoral Co-A coupling)
   ATP [cytosol] + CoA [cytosol] + H+ [periplasm] + Octadecenoate (n-C18:1) [periplasm] -> AMP [cytosol] + H+ [cytosol] + Octadecenoyl-CoA (n-C18:1CoA) [cytosol] + Diphosphate [cytosol]
   Genes: BLT51_RS03905 [WP_091280136_1]

32. Fatty-acid-CoA thioesterase (octadecenoate)
   H2O + Octadecenoyl-CoA (n-C18:1CoA) -> CoA + H+ + Octadecenoate (n-C18:1)  (cytosol)
   Genes: BLT51_RS08785 [WP_091282342_1]

33. Fatty-acid-CoA ligase (hexanoate transport via vectoral Co-A coupling)
   ATP [cytosol] + CoA [cytosol] + H+ [periplasm] + Hexanoate (n-C6:0) [periplasm] -> AMP [cytosol] + H+ [cytosol] + Hexanoyl-CoA (n-C6:0CoA) [cytosol] + Diphosphate [cytosol]
   Genes: BLT51_RS03905 [WP_091280136_1]

34. Fatty-acid-CoA thioesterase (hexanoate)
   H2O + Hexanoyl-CoA (n-C6:0CoA) -> CoA + H+ + Hexanoate (n-C6:0)  (cytosol)
   Genes: BLT51_RS08785 [WP_091282342_1]

35. Fatty-acid-CoA ligase (octanoate transport via vectoral Co-A coupling)
   ATP [cytosol] + CoA [cytosol] + H+ [periplasm] + Octanoate (n-C8:0) [periplasm] -> AMP [cytosol] + H+ [cytosol] + Octanoyl-CoA (n-C8:0CoA) [cytosol] + Diphosphate [cytosol]
   Genes: BLT51_RS03905 [WP_091280136_1]

36. Fatty-acid-CoA thioesterase (octanoate)
   H2O + Octanoyl-CoA (n-C8:0CoA) -> CoA + H+ + Octanoate (n-C8:0)  (cytosol)
   Genes: BLT51_RS08785 [WP_091282342_1]

37. Glucosamine-1-phosphate N-acetyltransferase, EC 2.3.1.157
   Acetyl-CoA + D-Glucosamine 1-phosphate -> N-Acetyl-D-glucosamine 1-phosphate + CoA + H+  (cytosol)
   Genes: BLT51_RS01855 [WP_091279212_1] or BLT51_RS03545 [WP_091279989_1]

38. UDP-N-acetylglucosamine diphosphorylase, EC 2.7.7.23
   N-Acetyl-D-glucosamine 1-phosphate + H+ + UTP -> Diphosphate + UDP-N-acetyl-D-glucosamine  (cytosol)
   Genes: BLT51_RS01855 [WP_091279212_1] or BLT51_RS03545 [WP_091279989_1]

39. UDP-N-acetylglucosamine 1-carboxyvinyltransferase, EC 2.5.1.7
   Phosphoenolpyruvate + UDP-N-acetyl-D-glucosamine -> Phosphate + UDP-N-acetyl-3-O-(1-carboxyvinyl)-D-glucosamine  (cytosol)
   Genes: murA [WP_091280902_1]

40. UDP-N-acetylenolpyruvoylglucosamine reductase, EC 1.3.1.98
   H+ + NADPH + UDP-N-acetyl-3-O-(1-carboxyvinyl)-D-glucosamine -> NADP+ + UDP-N-acetylmuramate  (cytosol)
   Genes: BLT51_RS04100 [WP_091280221_1]

41. UDP-N-acetylmuramoyl-L-alanine synthetase, EC 6.3.2.8
   L-Alanine + ATP + UDP-N-acetylmuramate -> ADP + H+ + Phosphate + UDP-N-acetylmuramoyl-L-alanine  (cytosol)
   Genes: murC [WP_091281915_1]

42. UDP-N-acetylmuramoyl-L-alanyl-D-glutamate synthetase, EC 6.3.2.9
   ATP + D-Glutamate + UDP-N-acetylmuramoyl-L-alanine -> ADP + H+ + Phosphate + UDP-N-acetylmuramoyl-L-alanyl-D-glutamate  (cytosol)
   Genes: murD [WP_091281924_1]

43. UDP-N-acetylmuramoyl-L-alanyl-D-glutamyl-meso-2,6-diaminopimelate synthetase, EC 6.3.2.13
   Meso-2,6-Diaminoheptanedioate + ATP + UDP-N-acetylmuramoyl-L-alanyl-D-glutamate -> ADP + H+ + Phosphate + UDP-N-acetylmuramoyl-L-alanyl-D-gamma-glutamyl-meso-2,6-diaminopimelate  (cytosol)
   Genes: BLT51_RS07875 [WP_091281932_1] or WP_091282509.1

44. Alpha-D-glucose cytidylyltransferase, EC 2.7.7.33
   CTP + D-Glucose 1-phosphate + H+ <-> Diphosphate + CDP-glucose  (cytosol)

45. CDP glucose 4 6 dehydratase, EC 4.2.1.45
   CDP-glucose -> H2O + CDP-4-dehydro-6-deoxy-D-glucose  (cytosol)

46. CDP 4 dehydro 6 deoxyglucose reductase
   H+ + NADH + CDP-4-dehydro-6-deoxy-D-glucose -> H2O + NAD+ + CDP-4-dehydro-3-6-dideoxy-D-glucose  (cytosol)

47. CDP abequose synthase
   H+ + NADH + CDP-4-dehydro-3-6-dideoxy-D-glucose -> NAD+ + CDP-abequose  (cytosol)

48. Abequosyl transferase
   CDP-abequose + Undecaprenyl diphosphate galactose-rhamnose-mannose -> CDP + H+ + Undecaprenyl diphosphate galactose-rhamnose-mannose-abequose  (cytosol)

49. O-antigen Acetyl-Transferase
   Acetyl-CoA + Undecaprenyl diphosphate galactose-rhamnose-mannose-abequose -> CoA + Undecaprenyl diphosphate galactose-rhamnose-mannose-abequose-acetyl  (cytosol)

50. Glucose-1-phosphate thymidylyltransferase, EC 2.7.7.24
   DTTP + D-Glucose 1-phosphate + H+ -> DTDPglucose + Diphosphate  (cytosol)
   Genes: rfbA [WP_091279184_1] or BLT51_RS01885 [WP_091279225_1]

51. DTDPglucose 4,6-dehydratase, EC 4.2.1.46
   DTDPglucose -> DTDP-4-dehydro-6-deoxy-D-glucose + H2O  (cytosol)
   Genes: BLT51_RS01890 [WP_091279228_1] or rfbB [WP_091279230_1]

52. DTDP-4-dehydrorhamnose 3,5-epimerase, EC 5.1.3.13
   DTDP-4-dehydro-6-deoxy-D-glucose -> DTDP-4-dehydro-6-deoxy-L-mannose  (cytosol)
   Genes: BLT51_RS01805 [WP_091279190_1]

53. DTDP-4-dehydrorhamnose reductase, EC 1.1.1.133
   DTDP-4-dehydro-6-deoxy-L-mannose + H+ + NADPH -> DTDP-L-rhamnose + NADP+  (cytosol)
   Genes: rfbD [WP_091279192_1]

54. Rhamnosyl transferase
   DTDP-L-rhamnose + Undecaprenyl diphosphate galactose -> DTDP + H+ + Undecaprenyl diphosphate galactose-rhamnose  (cytosol)

55. Mannosyl transferase
   GDP-D-mannose + Undecaprenyl diphosphate galactose-rhamnose -> GDP + H+ + Undecaprenyl diphosphate galactose-rhamnose-mannose  (cytosol)

56. Glutamine-fructose-6-phosphate transaminase, EC 2.6.1.16
   D-Fructose 6-phosphate + L-Glutamine -> D-Glucosamine 6-phosphate + L-Glutamate  (cytosol)
   Genes: glmS [WP_091280320_1]

57. Phosphoglucosamine mutase, EC 5.4.2.10
   D-Glucosamine 1-phosphate <-> D-Glucosamine 6-phosphate  (cytosol)
   Genes: pgm [WP_091279071_1] or glmM [WP_091280316_1]

58. Glutamate racemase, EC 5.1.1.3
   D-Glutamate <-> L-Glutamate  (cytosol)
   Genes: murI [WP_091280828_1]

59. Myo-inositol 1-phosphatase, EC 3.1.3.25
   H2O + 1D-myo-Inositol 1-phosphate -> Myo-Inositol + Phosphate  (cytosol)
   Genes: BLT51_RS08420 [WP_091282193_1]

60. Murein polymerizing transglycosylase
   2 Undecaprenyl-diphospho-N-acetylmuramoyl-(N-acetylglucosamine)-L-ala-D-glu-meso-2,6-diaminopimeloyl-D-ala-D-ala -> 2 H+ + Two linked disacharide pentapeptide murein units (uncrosslinked, middle of chain) + 2 Undecaprenyl diphosphate  (extracellular space)
   Genes: BLT51_RS02970 [WP_091279740_1]

61. Murein crosslinking transpeptidase 1A:(A2pm->D-ala) (periplasm)
   Two linked disacharide pentapeptide murein units (uncrosslinked, middle of chain) -> D-Alanine + Two disacharide linked murein units, pentapeptide crosslinked tetrapeptide (A2pm->D-ala) (middle of chain)  (extracellular space)
   Genes: BLT51_RS02970 [WP_091279740_1]

62. Murein crosslinking transpeptidase 1B:(A2pm->A2pm) (periplasm)
   Two linked disacharide pentapeptide murein units (uncrosslinked, middle of chain) -> D-Alanyl-D-alanine + Two disacharide linked murein units, pentapeptide corsslinked tripeptide (A2pm->A2pm) (middle of chain)  (extracellular space)
   Genes: BLT51_RS02970 [WP_091279740_1]

63. Murein polymerizing transglycosylase 2 (three linked units)
   Two linked disacharide pentapeptide murein units (uncrosslinked, middle of chain) + Undecaprenyl-diphospho-N-acetylmuramoyl-(N-acetylglucosamine)-L-ala-D-glu-meso-2,6-diaminopimeloyl-D-ala-D-ala -> H+ + Three linked disacharide pentapeptide murein units (uncrosslinked, middle of chain) + Undecaprenyl diphosphate  (extracellular space)
   Genes: BLT51_RS02970 [WP_091279740_1]

64. Murein crosslinking transpeptidase 1A:(A2pm->D-ala) (periplasm)
   Three linked disacharide pentapeptide murein units (uncrosslinked, middle of chain) -> 2 D-Alanine + Three disacharide linked murein units (pentapeptide crosslinked tetrapeptide (A2pm->D-ala) tetrapeptide corsslinked tetrapeptide (A2pm->D-ala)) (middle of chain)  (extracellular space)
   Genes: BLT51_RS02970 [WP_091279740_1]

65. Undecaprenyl-diphosphatase
   H2O + Undecaprenyl diphosphate -> H+ + Phosphate + Undecaprenyl phosphate  (cytosol)
   Genes: BLT51_RS06630 [WP_091281329_1]

66. Undecaprenol-phosphate galactosephosphotransferase
   2 H+ + Undecaprenyl phosphate + UDPgalactose -> UMP + Undecaprenyl diphosphate galactose  (cytosol)

67. GDP-mannose phyrophosphatase, EC 3.6.1.21
   GDP-D-mannose + H2O -> GMP + 2 H+ + D-Mannose 1-phosphate  (cytosol)

68. Mannose-1-phosphate guanylyltransferase (GDP), EC 2.7.7.22
   GDP + H+ + D-Mannose 1-phosphate -> GDP-D-mannose + Phosphate  (cytosol)
   Genes: BLT51_RS04780 [WP_091280507_1]

Genes: BLT51_RS01295, BLT51_RS06360, BLT51_RS03295, WP_091280905.1, BLT51_RS05695, BLT51_RS08785, BLT51_RS03905, BLT51_RS01855, BLT51_RS03545, rfbA, BLT51_RS01885, glmS, murI, BLT51_RS04780, BLT51_RS02970, BLT51_RS08420, mraY, pgm, glmM, BLT51_RS01805, rfbD, BLT51_RS01890, rfbB, BLT51_RS07875, WP_091282509.1, murA, BLT51_RS07850, murD, murC, BLT51_RS04100, BLT51_RS06630, BLT51_RS07870